Propanoate degradation in Sulfurimonas lithotrophica

Class: Organic acid metabolism. Proteins placed by automatic annotation (unreviewed entries).

Member: aconitate hydratase (EC 4.2.1.3); 2-methylisocitrate dehydratase (EC 4.2.1.99). Genes: FJR48_06070 (A0A5P8P0S4)
  citrate = D-threo-isocitrate [RHEA:10336]
  (2S,3R)-3-hydroxybutane-1,2,3-tricarboxylate = 2-methyl-cis-aconitate + H2O [RHEA:17941]
